# Biosynthesis of vancomycin group antibiotics - Geotalea uraniireducens
KEGG pathway gur01055
Organism: Geotalea uraniireducens (Prokaryotes > Bacteria > Thermodesulfobacteriota > Geotalea)
Genes are placed on KEGG's reference pathway by orthology. The organism may not use every step.
Class: Metabolism > Metabolism of terpenoids and polyketides

Reactions:
* dTDP-glucose => dTDP-4-oxo-6-deoxy-D-glucose. dTDP-glucose <=> dTDP-4-oxo-6-deoxy-D-glucose + H2O (R06513, EC 4.2.1.46). Catalysed by dTDP-glucose 4,6-dehydratase: Gura_3273.
* dTDP-4-oxo-6-deoxy-D-glucose => dTDP-3,4-dioxo-2,6-dideoxy-D-glucose. dTDP-4-oxo-6-deoxy-D-glucose <=> dTDP-3,4-dioxo-2,6-dideoxy-D-glucose + H2O (R05518, EC 4.2.1.159). Catalysed by dTDP-4-dehydro-6-deoxy-alpha-D-glucopyranose 2,3-dehydratase: Gura_4278.
* dTDP-3,4-dioxo-2,6-dideoxy-D-glucose => dTDP-3-amino-2,3,6-trideoxy-4-keto-D-glucose. dTDP-3,4-dioxo-2,6-dideoxy-D-glucose + L-Glutamate <=> dTDP-3-amino-2,3,6-trideoxy-4-keto-D-glucose + 2-Oxoglutarate (R06631, EC 2.6.1.-). Catalysed by dTDP-3-amino-2,3,6-trideoxy-4-keto-D-glucose/dTDP-3-amino-3,4,6-trideoxy-alpha-D-glucose/dTDP-2,6-dideoxy-D-kanosamine transaminase: Gura_4276.
